Organism: Vigna angularis
Source: PlantRegMap
Method: promoter scan with the factor's binding motif, no further support

Genes with the motif in their promoter (647):
Vang0002ss00030, Vang0002ss00270, Vang0002ss00300, Vang0002ss00310, Vang0002ss01180, Vang0002ss01850, Vang0004ss00510, Vang0005s00300, Vang0005s00700, Vang0005s01610, Vang0005s01760, Vang0010ss00400, Vang0010ss01260, Vang0010ss01270, Vang0010ss01600, Vang0010ss01800, Vang0010ss02700, Vang0010ss02920, Vang0010ss03030, Vang0011ss00040, Vang0013ss00490, Vang0013ss01150, Vang0016ss00030, Vang0016ss00190, Vang0016ss00260,
Vang0016ss00280, Vang0017s00430, Vang0017s00930, Vang0021ss00980, Vang0021ss01750, Vang0021ss01820, Vang0021ss02430, Vang0022ss00120, Vang0022ss00170, Vang0022ss01600, Vang0022ss01810, Vang0022ss02270, Vang0022ss03920, Vang0022ss04620, Vang0022ss04860, Vang0026ss00070, Vang0026ss00230, Vang0026ss00350, Vang0026ss00400, Vang0027ss00330, Vang0027ss00500, Vang0027ss00530, Vang0029ss00140, Vang0030ss00170, Vang0030ss00230,
Vang0032ss00750, Vang0032ss00980, Vang0032ss01460, Vang0032ss01670, Vang0032ss01680, Vang0032ss02160, Vang0032ss02260, Vang0033ss00090, Vang0033ss00170, Vang0033ss00210, Vang0033ss00500, Vang0033ss00870, Vang0033ss01010, Vang0038s00570, Vang0039ss00100, Vang0039ss00460, Vang0039ss00670, Vang0039ss00720, Vang0039ss01300, Vang0039ss01350, Vang0041s00590, Vang0041ss00150, Vang0041ss00330, Vang0041ss00510, Vang0041ss00730,
Vang0045ss00850, Vang0045ss01360, Vang0045ss01800, Vang0053ss00180, Vang0057ss01200, Vang0057ss01340, Vang0058ss00370, Vang0058ss00550, Vang0062ss00210, Vang0063ss00550, Vang0063ss00700, Vang0064ss00130, Vang0064ss00240, Vang0064ss00520, Vang0065s00530, Vang0065ss00130, Vang0069ss00410, Vang0069ss00710, Vang0069ss01940, Vang0070s00120, Vang0070s00380, Vang0071ss00980, Vang0082s00080, Vang0084s00010, Vang0087s00150,
Vang0087s00190, Vang0109s00470, Vang0109s00620, Vang0112s00200, Vang0112s00430, Vang0114s00270, Vang0121s00330, Vang0126s00130, Vang0134s00010, Vang0134s00270, Vang0134s00680, Vang0137s00170, Vang0137s00320, Vang0143s00030, Vang0143s00260, Vang0143s00290, Vang0145s00450, Vang0148s00320, Vang0149s00250, Vang0156s00240, Vang0159s00040, Vang0159s00560, Vang0159s00570, Vang0171s00140, Vang0172s00680,
Vang0173s00120, Vang0176s00020, Vang0176s00250, Vang0176s00370, Vang0179s00060, Vang0179s00100, Vang0179s00290, Vang0182s00300, Vang0183s00110, Vang0184s00510, Vang0189s00100, Vang0189s00180, Vang0189s00270, Vang0190s00110, Vang0190s00290, Vang0196s00070, Vang01g00080, Vang01g00160, Vang01g00220, Vang01g00910, Vang01g01550, Vang01g01760, Vang01g01790, Vang01g02160, Vang01g02670,
Vang01g04150, Vang01g04470, Vang01g04490, Vang01g04640, Vang01g04740, Vang01g05160, Vang01g05530, Vang01g05840, Vang01g06030, Vang01g06260, Vang01g06770, Vang01g08860, Vang01g09410, Vang01g10190, Vang01g10370, Vang01g10500, Vang01g10850, Vang01g11240, Vang01g11760, Vang01g11820, Vang01g11930, Vang01g12030, Vang01g12270, Vang01g12330, Vang01g12340,
Vang01g12550, Vang01g13730, Vang01g14980, Vang01g15140, Vang01g15660, Vang01g15770, Vang01g16100, Vang01g16440, Vang01g17090, Vang01g17630, Vang01g17960, Vang01g18310, Vang01g18340, Vang01g18680, Vang01g19020, Vang01g19030, Vang0200s00230, Vang0200s00270, Vang0200s00280, Vang0203s00300, Vang0204s00070, Vang0204s00090, Vang0206s00230, Vang0221s00080, Vang0236s00230,
Vang0238s00030, Vang0248s00210, Vang0255s00040, Vang0256s00180, Vang0260s00160, Vang0268s00200, Vang0268s00360, Vang0268s00410, Vang0273s00020, Vang0273s00200, Vang0273s00270, Vang0278s00130, Vang0293s00120, Vang02g00110, Vang02g00130, Vang02g00280, Vang02g00520, Vang02g00590, Vang02g00670, Vang02g01340, Vang02g01500, Vang02g02130, Vang02g02280, Vang02g02880, Vang02g03220,
Vang02g04240, Vang02g04270, Vang02g04540, Vang02g04610, Vang02g06150, Vang02g06290, Vang02g07200, Vang02g07670, Vang02g08350, Vang02g09210, Vang02g09620, Vang02g09640, Vang02g09750, Vang02g10250, Vang02g10410, Vang02g10550, Vang02g10570, Vang02g10610, Vang02g10760, Vang02g10810, Vang02g10890, Vang02g11100, Vang02g11760, Vang02g12030, Vang02g12200,
Vang02g12630, Vang02g12690, Vang02g13200, Vang02g13380, Vang02g14210, Vang02g14420, Vang02g14510, Vang02g14740, Vang0300s00040, Vang0300s00050, Vang0306s00040, Vang0313s00020, Vang0313s00090, Vang0323s00010, Vang0323s00020, Vang0330s00020, Vang0330s00040, Vang0332s00060, Vang0335s00020, Vang0337s00090, Vang0340s00150, Vang0345s00060, Vang0346s00090, Vang0349s00160, Vang0352s00070,
Vang0364s00110, Vang0370s00110, Vang0374s00070, Vang0376s00190, Vang0378s00070, Vang0387s00300, Vang0393s00050, Vang0395s00080, Vang03g00690, Vang03g00730, Vang03g01490, Vang03g01580, Vang03g01810, Vang03g01900, Vang03g01940, Vang03g02350, Vang03g02500, Vang03g02680, Vang03g03490, Vang03g04030, Vang03g04050, Vang03g04090, Vang03g04350, Vang03g04470, Vang03g04930,
Vang03g05470, Vang03g05850, Vang03g06130, Vang03g07320, Vang03g07350, Vang03g07450, Vang03g07740, Vang03g07830, Vang03g07880, Vang03g07890, Vang03g07960, Vang03g08120, Vang03g09590, Vang03g10090, Vang03g10170, Vang03g10850, Vang03g10940, Vang03g11340, Vang03g11370, Vang03g11480, Vang03g11620, Vang03g12680, Vang03g13530, Vang03g13550, Vang03g13770,
Vang03g14220, Vang03g14420, Vang03g14690, Vang03g14750, Vang03g14890, Vang03g15030, Vang03g15100, Vang03g15320, Vang03g15390, Vang03g15410, Vang03g15480, Vang03g15640, Vang03g15840, Vang03g15950, Vang03g16180, Vang03g16530, Vang03g17270, Vang03g18230, Vang0408s00070, Vang0408s00180, Vang0419s00020, Vang0419s00180, Vang0452s00130, Vang0453s00160, Vang0459s00050,
Vang0472s00100, Vang0477s00040, Vang0477s00080, Vang04g00340, Vang04g00790, Vang04g01720, Vang04g03770, Vang04g04520, Vang04g04660, Vang04g04700, Vang04g05180, Vang04g05810, Vang04g06440, Vang04g08930, Vang04g09090, Vang04g09500, Vang04g09570, Vang04g09580, Vang04g09770, Vang04g10600, Vang04g10740, Vang04g10930, Vang04g12550, Vang04g12660, Vang04g13770,
Vang04g15090, Vang04g15430, Vang04g15980, Vang04g16320, Vang04g16360, Vang04g16400, Vang04g16660, Vang04g16980, Vang04g17380, Vang0502s00010, Vang0502s00040, Vang0510s00060, Vang0530s00040, Vang0534s00040, Vang0541s00080, Vang0543s00120, Vang0545s00020, Vang0564s00020, Vang0589s00040, Vang05g00050, Vang05g00080, Vang05g00580, Vang05g00940, Vang05g01510, Vang05g02010,
Vang05g02210, Vang05g02530, Vang05g02740, Vang05g02860, Vang05g03070, Vang05g03200, Vang05g03990, Vang05g04450, Vang05g04580, Vang05g04650, Vang05g05040, Vang05g05090, Vang05g05270, Vang05g05960, Vang05g06120, Vang05g06340, Vang05g06370, Vang05g06670, Vang05g08160, Vang05g09100, Vang05g09550, Vang05g09790, Vang05g09920, Vang05g09940, Vang05g10200,
Vang05g10420, Vang0620s00030, Vang0637s00020, Vang0647s00050, Vang0648s00030, Vang0669s00080, Vang0673s00010, Vang0697s00070, Vang06g00160, Vang06g00220, Vang06g00450, Vang06g00840, Vang06g01030, Vang06g01100, Vang06g01120, Vang06g01860, Vang06g03360, Vang06g04210, Vang06g04430, Vang06g04550, Vang06g04700, Vang06g05030, Vang06g05380, Vang06g07180, Vang06g07990,
Vang06g09680, Vang06g09780, Vang06g10270, Vang06g11020, Vang06g11770, Vang06g11830, Vang06g12590, Vang06g13050, Vang06g13080, Vang06g13140, Vang06g13200, Vang06g13440, Vang06g13810, Vang06g14160, Vang06g14530, Vang06g14860, Vang06g14870, Vang06g15280, Vang06g15290, Vang06g15780, Vang06g16340, Vang06g18120, Vang06g18140, Vang06g19360, Vang06g19820,
Vang06g19920, Vang06g19990, Vang06g20050, Vang06g20140, Vang06g22620, Vang06g22680, Vang06g23270, Vang06g23420, Vang0710s00080, Vang0711s00030, Vang0723s00030, Vang0754s00020, Vang0759s00020, Vang0760s00010, Vang0772s00030, Vang0774s00080, Vang0779s00010, Vang0788s00030, Vang07g00540, Vang07g01900, Vang07g02480, Vang07g02520, Vang07g03210, Vang07g03240, Vang07g03590,
Vang07g04830, Vang07g05160, Vang07g06290, Vang07g06730, Vang07g07030, Vang07g07760, Vang07g07910, Vang07g07940, Vang07g07960, Vang07g08230, Vang0803s00020, Vang0813s00020, Vang0816s00030, Vang0823s00050, Vang0881s00010, Vang0885s00030, Vang0892s00010, Vang08g00020, Vang08g00590, Vang08g00860, Vang08g01360, Vang08g01510, Vang08g01620, Vang08g02180, Vang08g02580,
Vang08g02630, Vang08g03170, Vang08g03790, Vang08g04080, Vang08g04440, Vang08g04910, Vang08g05720, Vang08g06600, Vang08g06610, Vang0926s00040, Vang0961s00050, Vang0976s00020, Vang0982s00030, Vang0984s00010, Vang09g00500, Vang09g00700, Vang09g00880, Vang09g01100, Vang09g01170, Vang09g01280, Vang09g01480, Vang09g01500, Vang09g01900, Vang09g01920, Vang09g02670,
Vang09g02680, Vang09g03250, Vang09g03780, Vang09g04640, Vang09g04890, Vang09g05070, Vang09g05080, Vang09g05100, Vang09g05470, Vang09g05700, Vang09g06310, Vang09g08240, Vang09g08310, Vang09g08720, Vang09g08800, Vang09g08850, Vang1066s00010, Vang1097s00020, Vang10g00090, Vang10g00350, Vang10g00450, Vang10g00500, Vang10g00730, Vang10g00910, Vang10g01390,
Vang10g01630, Vang10g01680, Vang10g01900, Vang10g02330, Vang10g02430, Vang10g02810, Vang10g03160, Vang10g03290, Vang10g03300, Vang10g03550, Vang10g03680, Vang10g04550, Vang10g04660, Vang10g05390, Vang10g05810, Vang10g06190, Vang10g07060, Vang1151s00010, Vang1155s00010, Vang11g00700, Vang11g02280, Vang11g03160, Vang11g03820, Vang11g03880, Vang11g04140,
Vang11g04320, Vang11g04640, Vang11g04930, Vang11g05000, Vang11g05160, Vang11g05200, Vang11g05700, Vang11g06300, Vang11g06560, Vang11g07260, Vang11g07420, Vang11g07810, Vang11g08100, Vang11g08760, Vang11g08810, Vang11g09080, Vang11g09380, Vang11g09650, Vang11g10350, Vang11g11180, Vang11g11860, Vang11g12510, Vang11g13910, Vang11g14150, Vang11g14170,
Vang11g14220, Vang11g14320, Vang11g14580, Vang11g15180, Vang11g15520, Vang11g16090, Vang11g16460, Vang11g16910, Vang11g17170, Vang11g17440, Vang11g18020, Vang11g18080, Vang11g18350, Vang11g18440, Vang11g18860, Vang1347s00010, Vang1360s00010, Vang1384s00020, Vang1749s00010, Vang1813s00010, Vang1891s00010, Vang2548s00010

Regulon: Vang04g12810 targets
